Organism: Chenopodium quinoa
Source: MapMan bin assignment (PLAZA 5.0)

Genes assigned to this bin (4):
LOC110683001, LOC110683190, LOC110688826, LOC110715713

MapMan bin: Protein biosynthesis > ribosome biogenesis > small ribosomal subunit (SSU) > SSU proteome > component RPS3
Identifier: 17.1.3.1.3
Parent bin: Protein biosynthesis > ribosome biogenesis > small ribosomal subunit (SSU) > SSU proteome
